TCA cycle in Candidatus Thioglobus NP1

Genome GCF_003326015.1 (Gammaproteobacteria); 13 of 16 orthologous groups present.

- GltA, Citrate synthase (COG0372; EC 2.3.3.16): CRN91_RS01210 (WP_114116042.1, 378 aa), CRN91_RS06955 (WP_114115709.1, 375 aa)
  oxaloacetate + acetyl-CoA + H2O = citrate + CoA + H(+)
- AcnB, Aconitase B (COG1049; EC 4.2.1.3): CRN91_RS02530 (WP_114116050.1, 852 aa)
  citrate = D-threo-isocitrate
- Icd, Isocitrate dehydrogenase (COG0538; EC 1.1.1.42): CRN91_RS07060 (WP_114115729.1, 416 aa)
  D-threo-isocitrate + NADP(+) = 2-oxoglutarate + CO2 + NADPH
- LeuB, Isocitrate dehydrogenase (COG0473; EC 1.1.1.42): CRN91_RS00710 (WP_114114548.1, 357 aa)
  D-threo-isocitrate + NADP(+) = 2-oxoglutarate + CO2 + NADPH
- SucA, 2-oxoglutarate dehydrogenase complex, dehydrogenase (E1) component (COG0567; EC 1.2.4.2): CRN91_RS04705 (WP_114115287.1, 898 aa)
  N(6)-[(R)-lipoyl]-L-lysyl-[protein] + 2-oxoglutarate + H(+) = N(6)-[(R)-S(8)-succinyldihydrolipoyl]-L-lysyl-[protein] + CO2
- SucD, Succinyl-CoA synthetase, alpha subunit (COG0074; EC 6.2.1.5): CRN91_RS00330 (WP_114114477.1, 288 aa)
  succinate + ATP + CoA = succinyl-CoA + ADP + phosphate
- SucC, Succinyl-CoA synthetase, beta subunit (COG0045; EC 6.2.1.5): CRN91_RS00325 (WP_114114476.1, 386 aa)
  succinate + ATP + CoA = succinyl-CoA + ADP + phosphate
- SdhA, Succinate dehydrogenase, flavoprotein subunit (COG1053; EC 1.3.5.1): CRN91_RS00275 (WP_114114466.1, 611 aa), CRN91_RS07930 (WP_114115890.1, 642 aa)
  a quinone + succinate = fumarate + a quinol
- SdhB/FrdB, Succinate dehydrogenase, Fe-S protein subunit (COG0479; EC 1.3.5.1): CRN91_RS07925 (WP_114115889.1, 240 aa)
  a quinone + succinate = fumarate + a quinol
- TtdA, Fumarate hydratase class I, N-terminal domain (COG1951; EC 4.2.1.2): CRN91_RS07790 (WP_114115868.1, 498 aa)
  (S)-malate = fumarate + H2O
- FumA, Fumarate hydratase class I, C-terminal domain (COG1838; EC 4.2.1.2): CRN91_RS07790 (WP_114115868.1, 498 aa)
  (S)-malate = fumarate + H2O
- Mdh, Malate dehydrogenase (COG0039; EC 1.1.1.37): CRN91_RS07920 (WP_114115888.1, 310 aa)
  (S)-malate + NAD(+) = oxaloacetate + NADH + H(+)
- AllD, Malate dehydrogenase (COG2055; EC 1.1.1.37): CRN91_RS01900 (WP_114114767.1, 335 aa), CRN91_RS06580 (WP_114115640.1, 336 aa)
  (S)-malate + NAD(+) = oxaloacetate + NADH + H(+)
Not found in this genome: AcnA (COG1048), IcdM (COG2838), FumC (COG0114)
